Organism: Bipolaris oryzae ATCC 44560. Proteins placed by automatic annotation (unreviewed entries).

Member: phosphatidylethanolamine N-methyltransferase (EC 2.1.1.17). Genes: COCMIDRAFT_95496 (W6ZDA6)
  a 1,2-diacyl-sn-glycero-3-phosphoethanolamine + S-adenosyl-L-methionine = a 1,2-diacyl-sn-glycero-3-phospho-N-methylethanolamine + S-adenosyl-L-homocysteine + H(+) [RHEA:11164]
Member: phosphatidyl-N-methylethanolamine N-methyltransferase (EC 2.1.1.71). Genes: COCMIDRAFT_82734 (W6ZRS5)
  a 1,2-diacyl-sn-glycero-3-phospho-N,N-dimethylethanolamine + S-adenosyl-L-methionine = a 1,2-diacyl-sn-glycero-3-phosphocholine + S-adenosyl-L-homocysteine + H(+) [RHEA:32739]
  a 1,2-diacyl-sn-glycero-3-phospho-N-methylethanolamine + S-adenosyl-L-methionine = a 1,2-diacyl-sn-glycero-3-phospho-N,N-dimethylethanolamine + S-adenosyl-L-homocysteine + H(+) [RHEA:32735]

Pathway: phosphatidylcholine biosynthesis (phospholipid metabolism) in Bipolaris oryzae ATCC 44560.
